1776385.3 (emmamglass/ProbioticsAndWomensHealth): Glycine, serine and threonine metabolism
Organism: Clostridium massiliodielmoense
23 reactions and 30 genes.
The model file names no subsystems; reactions are grouped by the subsystem or pathway that their identifiers have in BiGG, VMH, KEGG or MetaCyc, so a group may be only a fragment of its pathway.
The model names genes by KEGG entries, such as oca:OCAR_6690. These are probably homologs, not this organism's own genes.

- L-Glutamate + Glyoxalate ⇌ 2-Oxoglutarate + Glycine in the cytosol. Glycine Transaminase (EC 2.6.1.4, 2.6.1.44), encoded by oca:OCAR_6690 or pcl:Pcal_1612.
- L-Glutamate + L-Aspartate4-semialdehyde ⇌ 2-Oxoglutarate + L-2,4-Diaminobutyrate in the cytosol. L-2,4-diaminobutyrate:2-oxoglutarate 4-aminotransferase (EC 2.6.1.-, 2.6.1.76), encoded by mmob:F6R98_00885.
- (2S)-2-acetamido-4-aminobutanoate + H2O ⇌ L-2,4-Diaminobutyrate + Acetate in the cytosol. N2-acetyl-L-2,4-diaminobutanoate amidohydrolase (EC 3.5.1.-, 3.5.1.125), encoded by daa:AKL17_0185.
- H+ + L-2,4-Diaminobutyrate → 1,3-Propanediamine + CO2 in the cytosol. L-2,4-diaminobutanoate carboxy-lyase (EC 4.1.1.86), encoded by cno:NT01CX_1327.
- L-Serine + Tetrahydrofolate ⇌ Glycine + 5-10-Methylenetetrahydrofolate + H2O in the cytosol. 5,10-Methylenetetrahydrofolate:glycine hydroxymethyltransferase (EC 2.1.2.1), encoded by fnc:HMPREF0946_01282 or cno:NT01CX_1853.
- Glyoxalate + L-Serine ⇌ Glycine + Hydroxypyruvate in the cytosol. Serine--Glyoxylate Aminotransferase (EC 2.6.1.45), encoded by oca:OCAR_6690 or pcl:Pcal_1612.
- Pyruvate + L-Serine ⇌ L-Alanine + Hydroxypyruvate in the cytosol. Serine--Pyruvate Aminotransferase (EC 2.6.1.51), encoded by oca:OCAR_6690 or pcl:Pcal_1612.
- Glycerate + NAD ⇌ NADH + H+ + Hydroxypyruvate in the cytosol. D-Glycerate Dehydrogenase (EC 1.1.1.26, 1.1.1.29, 1.1.1.81), encoded by cno:NT01CX_0980.
- 3-Phosphoglycerate + NAD ⇌ 3-Phosphonooxypyruvate + NADH + H+ in the cytosol. Phosphoglycerate Dehydrogenase (EC 1.1.1.95), encoded by lmay:DPV73_16030 or cno:NT01CX_0601 or cno:NT01CX_0728.
- L-Homoserine + NAD ⇌ L-Aspartate4-semialdehyde + NADH + H+ in the cytosol. Homoserine Dehydrogenase (EC 1.1.1.3), encoded by cno:NT01CX_0896.
- NADP + L-Homoserine ⇌ NADPH + H+ + L-Aspartate4-semialdehyde in the cytosol. Homoserine Dehydrogenase (EC 1.1.1.3), encoded by cno:NT01CX_0896.
- 4-Phospho-L-aspartate + NADPH + H+ ⇌ NADP + Phosphate + L-Aspartate4-semialdehyde in the cytosol. Aspartate-Semialdehyde Dehydrogenase (EC 1.2.1.11), encoded by cno:NT01CX_1747 or kci:CKCE_0405.
- phosphoserine + H2O → Phosphate + L-Serine in the cytosol. L-O-Phosphoserine phosphohydrolase (EC 3.1.3.3), encoded by apo:Arcpr_1465 or btw:BF38_3256.
- L-Serine → NH3 + Pyruvate in the cytosol. L-Serine Ammonia-Lyase (EC 4.2.1.13, 4.3.1.17, 4.3.1.19), encoded by cno:NT01CX_1254 or cpat:CLPA_c26370 or cno:NT01CX_1255.
- L-Serine + Indoleglycerol phosphate ⇌ H2O + L-Tryptophan + Glyceraldehyde3-phosphate in the cytosol. Tryptophan Synthase (EC 4.2.1.20), encoded by cno:NT01CX_1342.
- L-Serine + CDP-diacylglycerol ⇌ CMP + H+ + ps_BS in the cytosol. Cdp-Diacylglycerol:L-Serine 3-Phosphatidyltransferase (EC 2.7.8.8), encoded by cno:NT01CX_1384.
- Ectoine + H2O ⇌ (2S)-2-acetamido-4-aminobutanoate in the cytosol. R09800 (EC 3.5.4.44), encoded by bco:Bcell_3360 or bfd:NCTC4823_03387.
- ATP + L-Aspartate ⇌ ADP + 4-Phospho-L-aspartate in the cytosol. Aspartate Kinase (EC 2.7.2.4), encoded by cno:NT01CX_2128 or cno:NT01CX_0187.
- Creatine + H2O → Urea + Sarcosine in the cytosol. Creatine amidinohydrolase (EC 3.5.3.3), encoded by djj:COP05_06865 or apm:HIMB5_00002710.
- O2 + Sarcosine + H2O → H2O2 + Formaldehyde + Glycine in the cytosol. SARCOX-RXN (EC 1.5.3.1), encoded by ctc:CTC_02435.
- ATP + L-Homoserine → ADP + H+ + O-Phospho-L-homoserine in the cytosol. ATP:L-homoserine O-phosphotransferase (EC 2.7.1.39), encoded by cno:NT01CX_0707.
- O-Phospho-L-homoserine + H2O → Phosphate + L-Threonine in the cytosol. O-Phospho-L-homoserine phospho-lyase (adding water) (EC 4.2.3.1, 4.2.99.2), encoded by cno:NT01CX_0897.
- L-Threonine → 2-Oxobutyrate + NH3 in the cytosol. L-serine dehydratase (EC 4.3.1.19), encoded by cpat:CLPA_c26370.

Genes: fnc:HMPREF0946_01282, cno:NT01CX_1853, ctc:CTC_02435, oca:OCAR_6690, pcl:Pcal_1612, lmay:DPV73_16030, cno:NT01CX_0601, cno:NT01CX_0728, cno:NT01CX_1254, cpat:CLPA_c26370, cno:NT01CX_1255, cno:NT01CX_0896, daa:AKL17_0185, cno:NT01CX_1342, apo:Arcpr_1465, btw:BF38_3256, bco:Bcell_3360, bfd:NCTC4823_03387, cno:NT01CX_0980, mmob:F6R98_00885, cno:NT01CX_1327, cno:NT01CX_1384, cno:NT01CX_1747, kci:CKCE_0405, cno:NT01CX_2128, cno:NT01CX_0187, cno:NT01CX_0897, djj:COP05_06865, apm:HIMB5_00002710, cno:NT01CX_0707